Protein modification > cysteine disulfide formation > endoplasmic reticulum > protein disulfide isomerase (PDI-S)
Actinidia chinensis, MapMan bin assignment (PLAZA 5.0)

Identifier: 18.12.1.6
Parent bin: Protein modification > cysteine disulfide formation > endoplasmic reticulum

Genes assigned to this bin (1):
- Actinidia16850
